EMBL GEMs Dyella jiangningensis SBZ 3 12, a genome-scale metabolic model of Dyella jiangningensis SBZ 3 12: subsystems with one or two reactions
The model file names no subsystems; reactions are grouped by the subsystem or pathway that their identifiers have in BiGG, VMH, KEGG or MetaCyc, so a group may be only a fragment of its pathway.

Nucleotides
1. Adenylate kinase (d form)
   DAMP + DATP <-> 2 DADP  (cytosol)
   Genes: WP_038623253.1
2. Sulfate adenylyltransferase, EC 2.7.7.4
   ATP + H+ + Sulfate -> Adenosine 5'-phosphosulfate + Diphosphate  (cytosol)
   Genes: WP_051595689.1

Purine synthesis
1. Adenosine kinase
   Adenosine + GTP -> AMP + GDP + H+  (cytosol)
   Genes: WP_038623284.1
2. Adenosine kinase
   Adenosine + DGTP -> AMP + DGDP + H+  (cytosol)
   Genes: WP_038623284.1

Thiamine metabolism
1. 4 amino 5 hydroxymethyl 2 methylpyrimidine synthetase
   5-amino-1-(5-phospho-D-ribosyl)imidazole + 2 H+ -> 4-Amino-5-hydroxymethyl-2-methylpyrimidine + Glycolaldehyde + Phosphate  (cytosol)

IMP Biosynthesis
1. Phosphoribosylaminoimidazole carboxylase, EC 4.1.1.21
   5-amino-1-(5-phospho-D-ribosyl)imidazole + CO2 <-> 5-amino-1-(5-phospho-D-ribosyl)imidazole-4-carboxylate + H+  (cytosol)
   Genes: WP_038615717.1 and WP_038615719.1

TCA cycle
1. Pyruvate dehydrogenase (dihydrolipoamide dehydrogenase) reversible, EC 1.8.1.4
   Nicotinamide adenine dinucleotide + Dihydrolipoamide -> H+ + Nicotinamide adenine dinucleotide - reduced + Lipoamide  (cytosol)
   Genes: WP_038616940.1
2. Oxoglutarate dehydrogenase (lipoamide), EC 1.2.4.2
   2-Oxoglutarate + H+ + Lipoamide <-> CO2 + S Succinyldihydrolipoamide  (cytosol)
   Genes: WP_038616944.1

Glycerolipid metabolism
1. Alcohol dehydrogenase  glycerol  NADP, EC 1.1.1.72
   D-Glyceraldehyde + H+ + Nicotinamide adenine dinucleotide phosphate - reduced -> Glycerol + Nicotinamide adenine dinucleotide phosphate  (cytosol)
   Genes: WP_038618609.1 or WP_038621961.1
2. Dihydroxyacetone kinase, EC 2.7.1.29
   ATP + Dihydroxyacetone -> ADP + Dihydroxyacetone phosphate + H+  (cytosol)

Sulfur metabolism
1. Aminoacetaldehyde oxidation
   Aminoacetaldehyde + H2O + Nicotinamide adenine dinucleotide -> Glycine + 2 H+ + Nicotinamide adenine dinucleotide - reduced  (cytosol)

Starch metabolism
1. Amylose hydrolysis by alpha-1,4-amylase
   199 H2O + Amylose (n=300 repeat units, alpha-1,4-glc) -> 100 D-Glucose + 100 Maltose  (extracellular space)
   Genes: WP_081804600.1

Urea cycle/amino group metabolism
1. Arginase, EC 3.5.3.1
   L-Arginine + H2O -> Ornithine + Urea  (cytosol)
   Genes: WP_038621250.1 or WP_038622580.1

Alternate Carbon and Nitrogen source, Amines and Polyamines Metabolism
1. Betaine-aldehyde dehydrogenase, EC 1.2.1.8
   Betaine aldehyde + H2O + Nicotinamide adenine dinucleotide phosphate -> Glycine betaine + 2 H+ + Nicotinamide adenine dinucleotide phosphate - reduced  (cytosol)

Other Amino Acid Metabolism
1. Choline dehydrogenase, EC 1.1.1.1
   Choline + Nicotinamide adenine dinucleotide -> Betaine aldehyde + H+ + Nicotinamide adenine dinucleotide - reduced  (cytosol)
   Genes: WP_081804246.1
2. D amino acid oxidase, EC 1.4.3.3
   D-Alanine + H2O + O2 -> Hydrogen peroxide + Ammonium + Pyruvate  (cytosol)
   Genes: WP_038620141.1 or WP_038623165.1

Pyrimidine metabolism
1. DCMP deaminase, EC 3.5.4.12
   DCMP + H+ + H2O <-> DUMP + Ammonium  (cytosol)
   Genes: WP_038620955.1
2. DCTP deaminase, EC 3.5.4.13
   CTP + H+ + H2O -> Ammonium + UTP  (cytosol)
   Genes: WP_038619415.1

Purine metabolism
1. Deoxyguanosine kinase, EC 2.7.1.113, 2.7.1.145, 2.7.1.74
   ATP + Deoxyguanosine -> ADP + DGMP + H+  (cytosol)

Riboflavin metabolism
1. GTP cyclohydrolase II
   GTP + 3 H2O -> Formate + 2 H+ + Diphosphate + 2 5 Diamino 6 hydroxy 4 5 phosphoribosylamino pyrimidine  (cytosol)
   Genes: WP_038615399.1
2. Diaminohydroxyphosphoribosylaminopyrimidine deaminase
   H+ + H2O + 2 5 Diamino 6 hydroxy 4 5 phosphoribosylamino pyrimidine -> 5-Amino-6-(5'-phosphoribosylamino)uracil + Ammonium  (cytosol)
   Genes: WP_038623526.1

Methane metabolism
1. Formate dehydrogenase, EC 1.2.1.2
   Formate + Nicotinamide adenine dinucleotide -> CO2 + Nicotinamide adenine dinucleotide - reduced  (cytosol)
   Genes: (WP_038622021.1 and WP_038622024.1 and WP_038622027.1) or (WP_038619502.1 and WP_038619505.1 and WP_038619511.1 and WP_051595428.1)

Photosynthesis
1. Ferredoxin---NADP+ reductase, EC 1.18.1.2
   H+ + Nicotinamide adenine dinucleotide phosphate + 2 Reduced ferredoxin <-> Nicotinamide adenine dinucleotide phosphate - reduced + 2 Oxidized ferredoxin  (cytosol)

Glycogen Metabolism
1. Glycogen hydrolysis by samylases
   1124 H2O + Glycogen (n=1500 repeat units) (glc alpha 1,4/6 glc) -> 750 D-Glucose + 375 Maltose  (extracellular space)
   Genes: WP_081804600.1

Glyoxylate and dicarboxylate metabolism
1. Glycine oxidase, EC 1.4.3.19, 1.4.3.3
   Glycine + H2O + O2 -> Glyoxylate + Hydrogen peroxide + Ammonium  (cytosol)
   Genes: WP_038620141.1

Calvin cycle/Pentose phosphate pathway
1. Glyoxalase I; Ni-dependent, EC 4.4.1.5
   (R)-S-Lactoylglutathione <-> Reduced glutathione + Methylglyoxal  (cytosol)
   Genes: WP_038623262.1

Glutathione metabolism
1. Glutathione peridoxase, EC 1.11.1.9
   2 Reduced glutathione + Hydrogen peroxide -> Oxidized glutathione + 2 H2O  (cytosol)
   Genes: WP_038616257.1

Butanoate metabolism
1. HCO3 equilibration reaction, EC 4.2.1.1
   CO2 + H2O <-> H+ + Bicarbonate  (cytosol)
   Genes: WP_038616019.1 or WP_038624268.1 or WP_038624288.1 (can also be spontaneous)

Terpenoid backbone biosynthesis
1. Hydroxymethylglutaryl-CoA lyase, EC 4.1.3.4
   Hydroxymethylglutaryl CoA -> Acetoacetate + Acetyl-CoA  (cytosol)
   Genes: WP_038620214.1

Citrate cycle (TCA cycle)
1. Isocitrate dehydrogenase (NAD), EC 1.1.1.41
   Isocitrate + Nicotinamide adenine dinucleotide <-> 2-Oxoglutarate + CO2 + Nicotinamide adenine dinucleotide - reduced  (cytosol)
   Genes: WP_038616404.1

Central Metabolism
1. Inositol 2-dehydrogenase, EC 1.1.1.18
   Myo-Inositol + Nicotinamide adenine dinucleotide -> H+ + Nicotinamide adenine dinucleotide - reduced + 2-Inosose  (cytosol)
   Genes: WP_038618995.1
2. 3-oxoacid CoA-transferase (Succinyl-CoA: acetoacetate), EC 2.8.3.5
   Acetoacetate + Succinyl-CoA -> Acetoacetyl-CoA + Succinate  (cytosol)
   Genes: WP_038615619.1 or WP_038618786.1

Anaplerotic Pathway
1. Lactate dehydrogenase
   Menaquinol 8 + 2 Pyruvate + Dihydrolipoyl carrier protein LarG <-> 2 D-Lactate + Menaquinone 8 + Lipoyl carrier protein LarG  (cytosol)

Polyprenyl Metabolism
1. 2C-methyl-D-erythritol 2,4 cyclodiphosphate dehydratase
   2-C-methyl-D-erythritol 2,4-cyclodiphosphate + H+ -> 1-hydroxy-2-methyl-2-(E)-butenyl 4-diphosphate + H2O  (cytosol)
   Genes: WP_038618780.1

1 2 Propanediol Catabolism
1. Methylmalonate-semialdehyde dehydrogenase (propanol), EC 1.2.1.87
   Coenzyme A + Nicotinamide adenine dinucleotide + Propanal <-> H+ + Nicotinamide adenine dinucleotide - reduced + Propanoyl-CoA  (cytosol)

Sugar Metabolism
1. MOTS
   Maltoheptaose -> Maltooligosyltrehalose  (cytosol)
   Genes: WP_081804340.1
2. MOTH
   H2O + Maltooligosyltrehalose -> Maltopentaose + Trehalose  (cytosol)

Membrane bioenergetics
1. NADH dehydrogenase  Menaquinone 7  no proton
   H+ + Nicotinamide adenine dinucleotide - reduced + Menaquinone 7 -> Nicotinamide adenine dinucleotide + Menaquinol 7  (cytosol)
   Genes: WP_038621429.1
2. Nitrate reductase
   2 H+ [cytosol] + Nitrate [cytosol] + Menaquinol 7 [cytosol] -> H2O [cytosol] + Nitrite [cytosol] + 2 H+ [extracellular space] + Menaquinone 7 [cytosol]

Channel-type facilitator
1. Nitrite transport, extracellular
   Nitrite [cytosol] -> Nitrite [extracellular space]
   Genes: WP_038619790.1

Other
1. Ammomnium proton dissociation
   H+ + Ammonia <-> Ammonium  (cytosol)
   Genes: none (spontaneous)

Biomass and maintenance functions
1. Nucleoside-triphosphatase (ATP), EC 3.6.4.9
   ATP + H2O -> ADP + H+ + Phosphate  (cytosol)
   Genes: WP_038617070.1 or WP_038620194.1 or WP_038621478.1 or WP_038621682.1 or WP_038624180.1
2. ATP maintenance requirement, EC 3.6.1.15, 3.6.1.3, 3.6.1.5
   ATP + H2O -> ADP + H+ + Phosphate  (cytosol)
   Genes: none (spontaneous)

Nitrite metabolism
1. NTRARz
   Nitrate + Reduced thioredoxin -> H2O + Nitrite + Oxidized thioredoxin  (cytosol)
   Genes: WP_038617766.1

Gluconeogenesis
1. Pyruvate dehydrogenase (lipoamide), EC 1.2.4.1
   H+ + Pyruvate + Lipoamide -> CO2 + S-Acetyldihydrolipoamide  (cytosol)
   Genes: WP_038621669.1
2. Pyruvate dehydrogenase (dihydrolipoamide) reversible, EC 2.3.1.12
   Coenzyme A + S-Acetyldihydrolipoamide <-> Acetyl-CoA + Dihydrolipoamide  (cytosol)

Respiration
1. Polyphosphate kinase
   ATP + Diphosphate -> ADP + Inorganic triphosphate  (cytosol)
   Genes: WP_038616586.1 or WP_081804429.1
2. Polyphosphate kinase
   ATP + Phosphate -> ADP + Diphosphate  (cytosol)
   Genes: WP_081804429.1

Vitamin B6 metabolism
1. Pyridoxine oxidase, EC 1.4.3.5
   O2 + Pyridoxine -> Hydrogen peroxide + Pyridoxal  (cytosol)
   Genes: WP_038615541.1 or WP_038616460.1

Pyridoxine Metabolism
1. Pyridoxal oxidase, EC 1.4.3.5
   2 Hydrogen peroxide + Pyridoxamine -> 2 H2O + Ammonium + 0.5 O2 + Pyridoxal  (cytosol)
   Genes: WP_038615541.1

Alternate Carbon source
1. Raffinose hydrolase, EC 3.2.1.26
   H2O + Raffinose -> D-Fructose + Melibiose  (periplasm)

Pentose and glucuronate interconversions
1. Ribitol transport in via proton symporter
   H+ [extracellular space] + Ribitol [extracellular space] -> H+ [cytosol] + Ribitol [cytosol]
2. Ribitol dehydrogenase, EC 1.1.1.56
   Nicotinamide adenine dinucleotide + Ribitol <-> H+ + Nicotinamide adenine dinucleotide - reduced + D-Ribulose  (cytosol)
   Genes: WP_038615973.1

Secondary transporters
1. D sorbitol transport in via proton symport
   H+ [extracellular space] + D-Sorbitol [extracellular space] -> H+ [cytosol] + D-Sorbitol [cytosol]
   Genes: WP_038622429.1

Alanine, aspartate and glutamate metabolism
1. Serine-pyruvate aminotransferase, EC 2.6.1.51
   Pyruvate + L-Serine <-> L-Alanine + Hydroxypyruvate  (cytosol)

Oxidoreduction of electron transfer metabolites
1. Succinyl-coA reductase (NADPH), EC 1.2.1.76
   H+ + Nicotinamide adenine dinucleotide phosphate - reduced + Succinyl-CoA <-> Coenzyme A + Nicotinamide adenine dinucleotide phosphate + Succinic semialdehyde  (cytosol)
   Genes: WP_038618456.1

SUC transport
1. Sucrose transport in via ABC transport
   ATP [cytosol] + H2O [cytosol] + Sucrose [extracellular space] -> ADP [cytosol] + H+ [cytosol] + Phosphate [cytosol] + Sucrose [cytosol]

Phosphate and sulfur
1. Sulfite reductase  NADPH2, EC 1.8.1.2
   4 H+ + 3 Nicotinamide adenine dinucleotide phosphate - reduced + Sulfite -> 3 H2O + Hydrogen sulfide + 3 Nicotinamide adenine dinucleotide phosphate  (cytosol)
   Genes: WP_038616951.1 or WP_081804295.1

Lipopolysaccharide biosynthesis
1. DTDP-4-dehydrorhamnose reductase, EC 1.1.1.133
   DTDP-L-rhamnose + Nicotinamide adenine dinucleotide phosphate <-> DTDP-4-dehydro-6-deoxy-L-mannose + H+ + Nicotinamide adenine dinucleotide phosphate - reduced  (cytosol)

Cofactor and Prosthetic Group Metabolism
1. Hydrogen peroxide reductase (thioredoxin), EC 1.11.1.16
   Hydrogen peroxide + Reduced thioredoxin -> 2 H2O + Oxidized thioredoxin  (cytosol)
   Genes: (WP_038615910.1 and WP_038616419.1) or (WP_038616419.1 and WP_038621456.1)

Tryptophan metabolism
1. Tryptophan transaminase, EC 2.6.1.27
   2-Oxoglutarate + L-Tryptophan <-> L-Glutamate + Indolepyruvate  (cytosol)
   Genes: WP_038623241.1 or WP_051595477.1

Nucleotides and nucleic acids
1. Uricase, EC 1.7.3.3
   2 H2O + O2 + Urate -> Allantoin + CO2 + Hydrogen peroxide  (cytosol)

Aromatic Compounds Degradation, Toluene Pathway
1. Toluene monooxygenase  pWW0, EC 1.14.13, 1.14.13.
   H+ + Nicotinamide adenine dinucleotide - reduced + O2 + Toluene -> H2O + Nicotinamide adenine dinucleotide + Benzyl alcohol  (cytosol)